Organism: Amycolatopsis alkalitolerans. Proteins placed by automatic annotation (unreviewed entries).

Sub-pathway: spermidine from putrescine
Step 1 of 1: spermidine synthase (EC 2.5.1.16). Genes: speD (FG385_02575, A0A5C4M7R6)
  S-adenosyl 3-(methylsulfanyl)propylamine + putrescine = S-methyl-5'-thioadenosine + spermidine + H(+) [RHEA:12721]

Pathway: spermidine biosynthesis (amine and polyamine biosynthesis) in Amycolatopsis alkalitolerans.
